MapMan bin: Cell cycle organisation > organelle division > mitochondrion and peroxisome division > dynamin-like protein (DRP3)
Species: Lactuca sativa
Database: MapMan bin assignment (PLAZA 5.0)
Identifier: 13.6.2.1
Parent bin: Cell cycle organisation > organelle division > mitochondrion and peroxisome division

Genes assigned to this bin (3):
- Lsat_1_v5_gn_2_69740
- Lsat_1_v5_gn_5_110221
- Lsat_1_v5_gn_9_115801
